Organism: Pseudoselenomonas ruminis. Proteins placed by automatic annotation (unreviewed entries).

Sub-pathway: L-homocysteine from S-adenosyl-L-homocysteine
Step 1 of 1: adenosylhomocysteinase (EC 3.13.2.1). Genes: ahcY (FZ040_01670, A0A5D6WE31)
  S-adenosyl-L-homocysteine + H2O = L-homocysteine + adenosine [RHEA:21708]

Pathway: L-homocysteine biosynthesis (amino-acid biosynthesis) in Pseudoselenomonas ruminis.
